D-glycero-D-manno-heptose 7-phosphate biosynthesis in Mucilaginibacter ginkgonis

Class: Carbohydrate biosynthesis. Proteins placed by automatic annotation (unreviewed entries).

Sub-pathway: D-glycero-alpha-D-manno-heptose 7-phosphate and D-glycero-beta-D-manno-heptose 7-phosphate from sedoheptulose 7-phosphate
Step 1 of 1: D-sedoheptulose-7-phosphate isomerase (EC 5.3.1.28). Genes: gmhA (GO620_008650, A0A6I4I1Y2)
  2 D-sedoheptulose 7-phosphate = D-glycero-alpha-D-manno-heptose 7-phosphate + D-glycero-beta-D-manno-heptose 7-phosphate [RHEA:27489]
